One subsystem of EMBL GEMs Sulfurovum riftiae 1812E, a genome-scale metabolic model of Sulfurovum riftiae 1812E: 69 reactions and 37 genes.
The model file names no subsystems; reactions are grouped by the subsystem or pathway that their identifiers have in BiGG, VMH, KEGG or MetaCyc, so a group may be only a fragment of its pathway.

- AMP + ATP <=> 2 ADP in the cytosol. Adenylate kinase (EC 2.7.4.3), encoded by WP_067329116.1.
- AMP + GTP <=> ADP + GDP in the cytosol. Adentylate kinase (GTP) (EC 2.7.4.4), encoded by WP_067331490.1.
- ATP => CAMP + Diphosphate in the cytosol. Adenylate cyclase (EC 4.6.1.1), encoded by WP_067332183.1.
- CAMP + H2O => AMP + H+ in the cytosol. 3',5'-cyclic-nucleotide phosphodiesterase (EC 3.1.4.53), encoded by WP_067330403.1.
- 2 ATP + H+ => P1,P4-Bis(5'-adenosyl) tetraphosphate + Diphosphate in the cytosol. Ap4A synthetase (EC 2.7.7), encoded by WP_067332654.1.
- P1,P4-Bis(5'-adenosyl) tetraphosphate + H2O => 2 ADP + 2 H+ in the cytosol. Ap4A hydrolase (EC 3.6.1.41), encoded by WP_067330760.1.
- ATP + H+ + H2O => ITP + Ammonium in the cytosol. ATP amine hydrolysis (spontaneous) (EC 3.5.4.18), spontaneous (no gene).
- AMP + ITP <=> ADP + IDP in the cytosol. Adentylate kinase (ITP), no gene assigned.
- H2O + ITP => H+ + IMP + Diphosphate in the cytosol. Nucleoside triphosphate pyrophosphorylase (itp) (EC 3.6.1.8), encoded by WP_067330319.1.
- H2O + IMP => Inosine + Phosphate in the cytosol. 5'-nucleotidase (IMP) (EC 3.1.3.5), encoded by WP_067332623.1.
- Inosine + Phosphate <=> Hypoxanthine + Alpha-D-Ribose 1-phosphate in the cytosol. Purine-nucleoside phosphorylase (Inosine) (EC 2.4.2.15), encoded by WP_067330977.1.
- Hypoxanthine + 5-Phospho-alpha-D-ribose 1-diphosphate => IMP + Diphosphate in the cytosol. Hypoxanthine phosphoribosyltransferase (Hypoxanthine) (EC 2.4.2.8), encoded by WP_067329119.1.
- Deoxyinosine + Phosphate <=> 2-Deoxy-D-ribose 1-phosphate + Hypoxanthine in the cytosol. Purine-nucleoside phosphorylase (Deoxyinosine) (EC 2.4.2.4), encoded by WP_067330977.1.
- Deoxyuridine + Phosphate <=> 2-Deoxy-D-ribose 1-phosphate + Uracil in the cytosol. Deoxyuridine phosphorylase (EC 2.4.2.4), encoded by WP_067330977.1 or WP_067330979.1.
- Deoxyadenosine + Phosphate <=> 2-Deoxy-D-ribose 1-phosphate + Adenine in the cytosol. Purine-nucleoside phosphorylase (Deoxyadenosine) (EC 2.4.2.1), encoded by WP_067330977.1.
- Deoxyguanosine + Phosphate <=> 2-Deoxy-D-ribose 1-phosphate + Guanine in the cytosol. Purine-nucleoside phosphorylase (Deoxyguanosine) (EC 2.4.2.4), encoded by WP_067330977.1.
- Phosphate + Thymidine <=> 2-Deoxy-D-ribose 1-phosphate + Thymine in the cytosol. Thymidine phosphorylase (EC 2.4.2.4), encoded by WP_067330979.1.
- Guanine + H+ + H2O => Ammonium + Xanthine in the cytosol. Guanine deaminase (EC 3.5.4.3), encoded by WP_067332174.1.
- Phosphate + Xanthosine <=> Alpha-D-Ribose 1-phosphate + Xanthine in the cytosol. Purine-nucleoside phosphorylase (Xanthosine) (EC 2.4.2.1), encoded by WP_067330977.1.
- Adenosine + Phosphate <=> Adenine + Alpha-D-Ribose 1-phosphate in the cytosol. Purine-nucleoside phosphorylase (Adenosine) (EC 2.4.2.1), encoded by WP_067330977.1.
- Adenine + H+ + H2O => Hypoxanthine + Ammonium in the cytosol. Adenine deaminase (EC 3.5.4.2), encoded by WP_067329123.1.
- Adenine + 5-Phospho-alpha-D-ribose 1-diphosphate => AMP + Diphosphate in the cytosol. Adenine phosphoribosyltransferase (EC 2.4.2.8), encoded by WP_067332033.1.
- Guanosine + Phosphate <=> Guanine + Alpha-D-Ribose 1-phosphate in the cytosol. Purine-nucleoside phosphorylase (Guanosine) (EC 2.4.2.15), encoded by WP_067330977.1.
- Guanine + 5-Phospho-alpha-D-ribose 1-diphosphate => GMP + Diphosphate in the cytosol. Guanine phosphoribosyltransferase (EC 2.4.2.8), encoded by WP_067329119.1.
- ATP + GMP <=> ADP + GDP in the cytosol. Guanylate kinase (GMP:ATP) (EC 2.7.4.8), encoded by WP_067331490.1.
- GMP + H2O => Guanosine + Phosphate in the cytosol. 5'-nucleotidase (GMP) (EC 3.1.3.5), encoded by WP_067332623.1.
- 5-Phospho-alpha-D-ribose 1-diphosphate + Xanthine => Diphosphate + Xanthosine 5'-phosphate in the cytosol. Xanthine phosphoribosyltransferase (EC 2.4.2.8), encoded by WP_067329119.1.
- H2O + Xanthosine 5'-phosphate => Phosphate + Xanthosine in the cytosol. 5'-nucleotidase (XMP) (EC 3.1.3.5), encoded by WP_067332623.1.
- 5-Phospho-alpha-D-ribose 1-diphosphate + Uracil => Diphosphate + UMP in the cytosol. Uracil phosphoribosyltransferase (EC 2.4.2.9), encoded by WP_067331801.1.
- H2O + UMP => Phosphate + Uridine in the cytosol. 5'-nucleotidase (UMP) (EC 3.1.3.5), encoded by WP_067332623.1.
- ATP + UMP <=> ADP + UDP in the cytosol. UMP kinase (EC 2.7.4.4), encoded by WP_067328244.1.
- ATP + DAMP <=> ADP + DADP in the cytosol. Deoxyadenylate kinase (EC 2.7.4.3), encoded by WP_067329116.1 or WP_067330951.1.
- ATP + DADP <=> ADP + DATP in the cytosol. Nucleoside-diphosphate kinase (ATP:dADP) (EC 2.7.4.6), encoded by WP_067331312.1.
- DATP + H+ + H2O => DITP + Ammonium in the cytosol. DATP amine hydrolysis (spontaneous), spontaneous (no gene).
- DITP + H2O => DIMP + H+ + Diphosphate in the cytosol. Nucleoside triphosphate pyrophosphorylase (ditp) (EC 3.6.1.66), encoded by WP_067330319.1.
- DIMP + H2O => Deoxyinosine + Phosphate in the cytosol. 5'-nucleotidase (dIMP), no gene assigned.
- Deoxycytidine + H+ + H2O => Deoxyuridine + Ammonium in the cytosol. Deoxycytidine deaminase (EC 3.5.4.5), encoded by WP_082792074.1.
- ATP + DGMP <=> ADP + DGDP in the cytosol. Deoxyguanylate kinase (dGMP:ATP) (EC 2.7.4.8), encoded by WP_067331490.1.
- ATP + DGDP <=> ADP + DGTP in the cytosol. Nucleoside-diphosphate kinase (ATP:dGDP) (EC 2.7.4.6), encoded by WP_067331312.1.
- DGTP + H2O => Deoxyguanosine + Inorganic triphosphate in the cytosol. Nucleoside triphosphate tripolyhydrolase (EC 3.1.5.1), encoded by WP_067329172.1.
- 2 GTP => 2 Diphosphate + Cyclic diguanosine monophosphate in the cytosol. Diguanylate cyclase, encoded by WP_067329045.1 or WP_067329047.1 or WP_067329396.1 or WP_067330403.1 or WP_067331407.1 or WP_067331902.1 or WP_067332641.1 or WP_082792111.1 or WP_082792118.1 or WP_082792136.1.
- GTP + H+ + H2O => Ammonium + XTP in the cytosol. GTP amine hydrolysis (spontaneous), spontaneous (no gene).
- H2O + XTP => H+ + Diphosphate + Xanthosine 5'-phosphate in the cytosol. Nucleoside triphosphate pyrophosphorylase (xtp) (EC 3.6.1.66), encoded by WP_067330319.1.
- H2O + 5-Phosphoguanylyl(3->5)guanosine => 2 GMP + H+ in the cytosol. Linear diguanylate phosphodiesterase, no gene assigned.
- ATP + GDP <=> ADP + GTP in the cytosol. Nucleoside-diphosphate kinase (ATP:GDP) (EC 2.7.4.6), encoded by WP_067331312.1.
- ATP + UDP <=> ADP + UTP in the cytosol. Nucleoside-diphosphate kinase (ATP:UDP) (EC 2.7.4.6), encoded by WP_067331312.1.
- Reduced thioredoxin + UTP => DUTP + H2O + Oxidized thioredoxin in the cytosol. Ribonucleoside triphosphate reductase  UTP (EC 1.17.4.2), encoded by WP_067330065.1.
- ATP + DUDP <=> ADP + DUTP in the cytosol. Nucleoside-diphosphate kinase (ATP:dUDP) (EC 2.7.4.6), encoded by WP_067331312.1.
- ATP + CDP <=> ADP + CTP in the cytosol. Nucleoside-diphosphate kinase (ATP:CDP) (EC 2.7.4.6), encoded by WP_067331312.1.
- CTP + Reduced thioredoxin => DCTP + H2O + Oxidized thioredoxin in the cytosol. Ribonucleoside triphosphate reductase  CTP (EC 1.17.4.2), encoded by WP_067330065.1.
- DCTP + H+ + H2O => DUTP + Ammonium in the cytosol. DCTP deaminase (EC 3.5.4.13), encoded by WP_067329260.1.
- ATP + DCDP <=> ADP + DCTP in the cytosol. Nucleoside-diphosphate kinase (ATP:dCDP) (EC 2.7.4.6), encoded by WP_067331312.1.
- ATP + H+ + Nicotinate D-ribonucleotide <=> Deamino-NAD+ + Diphosphate in the cytosol. Nicotinate-nucleotide adenylyltransferase (EC 2.7.7.18), encoded by WP_067331495.1.
- CMP + H2O => Cytidine + Phosphate in the cytosol. 5'-nucleotidase (CMP) (EC 3.1.3.91), encoded by WP_067332623.1.
- Cytidine + H+ + H2O => Ammonium + Uridine in the cytosol. Cytidine deaminase (EC 3.5.4.5), encoded by WP_082792074.1.
- AMP + H2O => Adenosine + Phosphate in the cytosol. 5'-nucleotidase (AMP) (EC 3.1.3.5), encoded by WP_067332623.1.
- H+ + Phosphoenolpyruvate + UDP => Pyruvate + UTP in the cytosol. Pyruvate kinase(2) (EC 2.7.1.40), encoded by WP_067329322.1.
- GDP + H+ + Phosphoenolpyruvate => GTP + Pyruvate in the cytosol. Pyruvate kinase(3) (EC 2.7.1.40), encoded by WP_067329322.1.
- CDP + H+ + Phosphoenolpyruvate => CTP + Pyruvate in the cytosol. Pyruvate kinase(4) (EC 2.7.1.40), encoded by WP_067329322.1.
- ADP + Reduced thioredoxin => DADP + H2O + Oxidized thioredoxin in the cytosol. Ribonucleoside-diphosphate reductase (ADP) (EC 1.17.4.1), encoded by WP_067331900.1 or (WP_067332389.1 and WP_067332398.1).
- GDP + Reduced thioredoxin => DGDP + H2O + Oxidized thioredoxin in the cytosol. Ribonucleoside-diphosphate reductase (GDP) (EC 1.17.4.1), encoded by WP_067331900.1 or (WP_067332389.1 and WP_067332398.1).
- CDP + Reduced thioredoxin => DCDP + H2O + Oxidized thioredoxin in the cytosol. Ribonucleoside-diphosphate reductase (CDP) (EC 1.17.4.1), encoded by WP_067331900.1 or (WP_067332389.1 and WP_067332398.1).
- Reduced thioredoxin + UDP => DUDP + H2O + Oxidized thioredoxin in the cytosol. Ribonucleoside-diphosphate reductase (UDP) (EC 1.17.4.1), encoded by WP_067331900.1 or (WP_067332389.1 and WP_067332398.1).
- ATP + DUMP <=> ADP + DUDP in the cytosol. Uridylate kinase (dUMP) (EC 2.7.4.9), encoded by WP_067328614.1.
- ATP + Reduced thioredoxin => DATP + H2O + Oxidized thioredoxin in the cytosol. Ribonucleoside triphosphate reductase  ATP (EC 1.17.4.2), encoded by WP_067330065.1.
- GTP + Reduced thioredoxin => DGTP + H2O + Oxidized thioredoxin in the cytosol. Ribonucleoside triphosphate reductase  GTP (EC 1.17.4.2), encoded by WP_067330065.1.
- ATP + Thymidine => ADP + DTMP + H+ in the cytosol. Thymidine kinase (ATP:thymidine) (EC 2.7.1.21), encoded by WP_067328614.1.
- ATP + DTMP <=> ADP + DTDP in the cytosol. DTMP kinase (EC 2.7.4.9), encoded by WP_067328614.1.
- ATP + DTDP <=> ADP + DTTP in the cytosol. Nucleoside-diphosphate kinase (ATP:dTDP) (EC 2.7.4.6), encoded by WP_067331312.1.

Subsystem: Nucleotide Salvage Pathway